RNA processing > organelle machinery > RNA modification > C-to-U RNA editing > PPR-type RNA editing factor activities > RNA editing factor (MEF19)
Trochodendron aralioides, MapMan bin assignment (PLAZA 5.0)

Identifier: 16.11.3.3.4.14
Parent bin: RNA processing > organelle machinery > RNA modification > C-to-U RNA editing > PPR-type RNA editing factor activities

Genes assigned to this bin (2):
- TAR633G0030
- TAR636G1012
